L-methionine biosynthesis via salvage pathway in Candidatus Methanohalarchaeum thermophilum

Class: Amino-acid biosynthesis. Proteins placed by automatic annotation (unreviewed entries).

Sub-pathway: S-methyl-5-thio-alpha-D-ribose 1-phosphate from S-methyl-5'-thioadenosine (phosphorylase route)
Step 1 of 1: S-methyl-5'-thioadenosine phosphorylase (EC 2.4.2.28). Genes: mtnP (BTN85_1681, A0A1Q6DXS8)
  S-methyl-5'-thioadenosine + phosphate = 5-(methylsulfanyl)-alpha-D-ribose 1-phosphate + adenine [RHEA:11852]
